One subsystem of AGORA2 Lachnospiraceae nov ERR1022308, a genome-scale metabolic model of Lachnospiraceae nov ERR1022308, version 2.01: 5 reactions and 13 genes.
Reactions are grouped by the subsystem they have in other AGORA2 strains.

1. glutamate racemase, EC 5.1.1.3
   D-Glutamate <-> L-glutamate  (cytoplasm)
   Genes: ERR1022308.contigs.RAST.CDS.5363

2. Glutamine Synthetase, EC 6.3.1.2
   ATP + L-glutamate + Ammonium -> ADP + L-glutamine + proton + hydrogenphosphate  (cytoplasm)
   Genes: ERR1022308.contigs.RAST.CDS.3890 or ERR1022308.contigs.RAST.CDS.1074 or ERR1022308.contigs.RAST.CDS.1507

3. glutaminase, EC 1.4.1.13, 1.4.7.1, 3.5.1.2, 3.5.1.38, 4.3.3.6, 6.3.4.2, 6.3.5.2, 6.3.5.4, 6.3.5.5
   L-glutamine + Water -> L-glutamate + Ammonium  (cytoplasm)
   Genes: ERR1022308.contigs.RAST.CDS.1854

4. glutamate dehydrogenase (NADP), EC 1.4.1.4
   L-glutamate + Water + Nicotinamide adenine dinucleotide phosphate <-> 2-Oxoglutarate + proton + Nicotinamide adenine dinucleotide phosphate - reduced + Ammonium  (cytoplasm)
   Genes: ERR1022308.contigs.RAST.CDS.3191

5. L-Glutamate:NADP+ oxidoreductase (transaminating), EC 1.4.1.13
   2 L-glutamate + Nicotinamide adenine dinucleotide phosphate <-> 2-Oxoglutarate + L-glutamine + proton + Nicotinamide adenine dinucleotide phosphate - reduced  (cytoplasm)
   Genes: (ERR1022308.contigs.RAST.CDS.362 or ERR1022308.contigs.RAST.CDS.1840 or ERR1022308.contigs.RAST.CDS.5276 or ERR1022308.contigs.RAST.CDS.2499) and (ERR1022308.contigs.RAST.CDS.817 or ERR1022308.contigs.RAST.CDS.4785 or ERR1022308.contigs.RAST.CDS.1839)

Subsystem: Glutamate metabolism